Urea degradation in Helicobacter anseris

Class: Nitrogen metabolism. Proteins placed by automatic annotation (unreviewed entries).

Sub-pathway: CO(2) and NH(3) from urea (urease route)
Step 1 of 1: urease (EC 3.5.1.5). Genes: ureA (CQA57_01745, A0A3D8JAD9), ureB (CQA57_01740, A0A3D8JBL5)
  urea + 2 H2O + H(+) = hydrogencarbonate + 2 NH4(+) [RHEA:20557]
